# Cellular respiration > oxidative phosphorylation > NADH dehydrogenase complex > non-core modules > component NDUFC2/B14.5b

Organism: Beta vulgaris subsp. vulgaris
Source: MapMan bin assignment (MapMan store resource 534)

Genes assigned to this bin (1):
- bv7_163320_iifx

Identifier: 2.4.1.4.7
Parent bin: Cellular respiration > oxidative phosphorylation > NADH dehydrogenase complex > non-core modules
